Propanoate degradation in Staphylococcus shinii

Class: Organic acid metabolism. Proteins placed by automatic annotation (unreviewed entries).

Member: aconitate hydratase (EC 4.2.1.3); 2-methylisocitrate dehydratase (EC 4.2.1.99). Genes: acnA (BU112_13520, A0A418IC58)
  citrate = D-threo-isocitrate [RHEA:10336]
  (2S,3R)-3-hydroxybutane-1,2,3-tricarboxylate = 2-methyl-cis-aconitate + H2O [RHEA:17941]
